One subsystem of mmsyn_V5_bmb_sw_exnh3_20 (SystemsBioinformatics/ecmtool), a genome-scale metabolic model of synthetic bacterium JCVI-Syn3A: 10 reactions and 10 genes.
The model file names no subsystems; reactions are grouped by the subsystem or pathway that their identifiers have in BiGG, VMH, KEGG or MetaCyc, so a group may be only a fragment of its pathway.

1. Glucose-6-phosphate isomerase, EC 5.3.1.9
   D-Glucose 6-phosphate => D-Fructose 6-phosphate  (cytosol)
   Genes: MMSYN1_0445

2. Phosphofructokinase, EC 2.7.1.11
   ATP + D-Fructose 6-phosphate => ADP + D-Fructose 1,6-bisphosphate + H+  (cytosol)
   Genes: MMSYN1_0220

3. Fructose-bisphosphate aldolase, EC 4.1.2.13
   D-Fructose 1,6-bisphosphate => Dihydroxyacetone phosphate + Glyceraldehyde 3-phosphate  (cytosol)
   Genes: MMSYN1_0131

4. Triose-phosphate isomerase, EC 5.3.1.1
   Dihydroxyacetone phosphate => Glyceraldehyde 3-phosphate  (cytosol)
   Genes: MMSYN1_0727

5. Glyceraldehyde-3-phosphate dehydrogenase, EC 1.2.1.12, 1.2.1.59
   Glyceraldehyde 3-phosphate + NAD+ + Phosphate => 3-Phospho-D-glyceroyl phosphate + H+ + NADH  (cytosol)
   Genes: MMSYN1_0607

6. Phosphoglycerate kinase, EC 2.7.2.3
   3-Phospho-D-glyceroyl phosphate + ADP => 3-Phospho-D-glycerate + ATP  (cytosol)
   Genes: MMSYN1_0606

7. Phosphoglycerate mutase, EC 5.4.2.1, 5.4.2.11, 5.4.2.12
   3-Phospho-D-glycerate => D-Glycerate 2-phosphate  (cytosol)
   Genes: MMSYN1_0729

8. Enolase, EC 4.2.1.11
   D-Glycerate 2-phosphate => H2O + Phosphoenolpyruvate  (cytosol)
   Genes: MMSYN1_0213

9. Pyruvate kinase, EC 2.7.1.40
   ADP + H+ + Phosphoenolpyruvate => ATP + Pyruvate  (cytosol)
   Genes: MMSYN1_0221

10. L-lactate dehydrogenase, EC 1.1.1.27
   H+ + NADH + Pyruvate => L-Lactate + NAD+  (cytosol)
   Genes: MMSYN1_0475

Subsystem: Glycolysis / Gluconeogenesis